Regulon: orange1.1g036154m.g targets
Species: Citrus sinensis
Database: PlantRegMap
Method: promoter scan with the factor's binding motif, no further support

Genes with the motif in their promoter (1037):
orange1.1g044066m.g, orange1.1g047277m.g, orange1.1g028405m.g, orange1.1g047760m.g, orange1.1g006853m.g, orange1.1g039013m.g, orange1.1g046567m.g, orange1.1g017064m.g, orange1.1g042351m.g, orange1.1g042333m.g, orange1.1g028705m.g, orange1.1g043860m.g, orange1.1g041237m.g, orange1.1g033119m.g, orange1.1g035138m.g, orange1.1g010101m.g, orange1.1g043341m.g, orange1.1g021693m.g, orange1.1g043756m.g, orange1.1g030919m.g, orange1.1g039274m.g, orange1.1g012309m.g, orange1.1g001375m.g, orange1.1g002204m.g, orange1.1g031916m.g,
orange1.1g038104m.g, orange1.1g045830m.g, orange1.1g037318m.g, orange1.1g038874m.g, orange1.1g039952m.g, orange1.1g010346m.g, orange1.1g027552m.g, orange1.1g044221m.g, orange1.1g018628m.g, orange1.1g026171m.g, orange1.1g023360m.g, orange1.1g016976m.g, orange1.1g047474m.g, orange1.1g028701m.g, orange1.1g044984m.g, orange1.1g019677m.g, orange1.1g037890m.g, orange1.1g034019m.g, orange1.1g027726m.g, orange1.1g034615m.g, orange1.1g013233m.g, orange1.1g037673m.g, orange1.1g026637m.g, orange1.1g020171m.g, orange1.1g007744m.g,
orange1.1g028393m.g, orange1.1g038433m.g, orange1.1g039200m.g, orange1.1g029220m.g, orange1.1g036953m.g, orange1.1g027442m.g, orange1.1g001116m.g, orange1.1g002925m.g, orange1.1g021425m.g, orange1.1g033937m.g, orange1.1g030292m.g, orange1.1g043421m.g, orange1.1g000686m.g, orange1.1g033574m.g, orange1.1g048391m.g, orange1.1g019829m.g, orange1.1g039708m.g, orange1.1g040454m.g, orange1.1g038487m.g, orange1.1g043867m.g, orange1.1g002772m.g, orange1.1g007230m.g, orange1.1g017171m.g, orange1.1g024656m.g, orange1.1g029016m.g,
orange1.1g036632m.g, orange1.1g004377m.g, orange1.1g004542m.g, orange1.1g043490m.g, orange1.1g037470m.g, orange1.1g041720m.g, orange1.1g048346m.g, orange1.1g001061m.g, orange1.1g022534m.g, orange1.1g047569m.g, orange1.1g025630m.g, orange1.1g003602m.g, orange1.1g035172m.g, orange1.1g028436m.g, orange1.1g043647m.g, orange1.1g028130m.g, orange1.1g038894m.g, orange1.1g046592m.g, orange1.1g040691m.g, orange1.1g043430m.g, orange1.1g037288m.g, orange1.1g030994m.g, orange1.1g024650m.g, orange1.1g026189m.g, orange1.1g036055m.g,
orange1.1g017143m.g, orange1.1g022728m.g, orange1.1g038362m.g, orange1.1g007743m.g, orange1.1g044892m.g, orange1.1g024760m.g, orange1.1g048735m.g, orange1.1g033262m.g, orange1.1g028883m.g, orange1.1g018539m.g, orange1.1g010127m.g, orange1.1g037191m.g, orange1.1g006214m.g, orange1.1g044508m.g, orange1.1g035217m.g, orange1.1g045988m.g, orange1.1g030665m.g, orange1.1g008975m.g, orange1.1g041511m.g, orange1.1g048070m.g, orange1.1g030768m.g, orange1.1g004759m.g, orange1.1g042947m.g, orange1.1g036046m.g, orange1.1g047953m.g,
orange1.1g045894m.g, orange1.1g027044m.g, orange1.1g037341m.g, orange1.1g010984m.g, orange1.1g046548m.g, orange1.1g017608m.g, orange1.1g035778m.g, orange1.1g031462m.g, orange1.1g013784m.g, orange1.1g018407m.g, orange1.1g035165m.g, orange1.1g038576m.g, orange1.1g003100m.g, orange1.1g039461m.g, orange1.1g005481m.g, orange1.1g004279m.g, orange1.1g041331m.g, orange1.1g032147m.g, orange1.1g016688m.g, orange1.1g014353m.g, orange1.1g003458m.g, orange1.1g000291m.g, orange1.1g043568m.g, orange1.1g041845m.g, orange1.1g014928m.g,
orange1.1g023151m.g, orange1.1g007271m.g, orange1.1g046460m.g, orange1.1g023487m.g, orange1.1g035703m.g, orange1.1g047765m.g, orange1.1g040456m.g, orange1.1g001123m.g, orange1.1g036242m.g, orange1.1g045489m.g, orange1.1g048063m.g, orange1.1g013727m.g, orange1.1g038762m.g, orange1.1g011345m.g, orange1.1g038160m.g, orange1.1g047339m.g, orange1.1g013626m.g, orange1.1g027147m.g, orange1.1g008287m.g, orange1.1g033963m.g, orange1.1g034143m.g, orange1.1g034283m.g, orange1.1g047938m.g, orange1.1g002728m.g, orange1.1g033382m.g,
orange1.1g010403m.g, orange1.1g016967m.g, orange1.1g007982m.g, orange1.1g040728m.g, orange1.1g001522m.g, orange1.1g031361m.g, orange1.1g001616m.g, orange1.1g006165m.g, orange1.1g038611m.g, orange1.1g001253m.g, orange1.1g042083m.g, orange1.1g042742m.g, orange1.1g026111m.g, orange1.1g004145m.g, orange1.1g043021m.g, orange1.1g028177m.g, orange1.1g014471m.g, orange1.1g026335m.g, orange1.1g046375m.g, orange1.1g028383m.g, orange1.1g008407m.g, orange1.1g039226m.g, orange1.1g032469m.g, orange1.1g022029m.g, orange1.1g046387m.g,
orange1.1g008595m.g, orange1.1g041957m.g, orange1.1g046777m.g, orange1.1g008739m.g, orange1.1g045280m.g, orange1.1g042170m.g, orange1.1g037040m.g, orange1.1g021242m.g, orange1.1g023601m.g, orange1.1g010906m.g, orange1.1g006224m.g, orange1.1g029074m.g, orange1.1g045399m.g, orange1.1g006333m.g, orange1.1g048198m.g, orange1.1g031407m.g, orange1.1g042999m.g, orange1.1g046515m.g, orange1.1g041504m.g, orange1.1g039779m.g, orange1.1g042966m.g, orange1.1g044832m.g, orange1.1g036666m.g, orange1.1g046586m.g, orange1.1g034721m.g,
orange1.1g012629m.g, orange1.1g004160m.g, orange1.1g036904m.g, orange1.1g047918m.g, orange1.1g027324m.g, orange1.1g032694m.g, orange1.1g034131m.g, orange1.1g005158m.g, orange1.1g025973m.g, orange1.1g013740m.g, orange1.1g042074m.g, orange1.1g005908m.g, orange1.1g044575m.g, orange1.1g018747m.g, orange1.1g046662m.g, orange1.1g039577m.g, orange1.1g043529m.g, orange1.1g048564m.g, orange1.1g039955m.g, orange1.1g034647m.g, orange1.1g038180m.g, orange1.1g048314m.g, orange1.1g024226m.g, orange1.1g015985m.g, orange1.1g043847m.g,
orange1.1g007148m.g, orange1.1g037629m.g, orange1.1g042625m.g, orange1.1g039614m.g, orange1.1g048382m.g, orange1.1g002470m.g, orange1.1g034529m.g, orange1.1g042627m.g, orange1.1g001310m.g, orange1.1g044301m.g, orange1.1g016631m.g, orange1.1g034445m.g, orange1.1g030475m.g, orange1.1g040022m.g, orange1.1g008468m.g, orange1.1g048642m.g, orange1.1g023902m.g, orange1.1g035305m.g, orange1.1g028730m.g, orange1.1g026173m.g, orange1.1g036378m.g, orange1.1g034010m.g, orange1.1g017448m.g, orange1.1g021381m.g, orange1.1g029683m.g,
orange1.1g010590m.g, orange1.1g031105m.g, orange1.1g046189m.g, orange1.1g042376m.g, orange1.1g044780m.g, orange1.1g034711m.g, orange1.1g010586m.g, orange1.1g037836m.g, orange1.1g029367m.g, orange1.1g039631m.g, orange1.1g039791m.g, orange1.1g035249m.g, orange1.1g046216m.g, orange1.1g023433m.g, orange1.1g029381m.g, orange1.1g038715m.g, orange1.1g041370m.g, orange1.1g030771m.g, orange1.1g045079m.g, orange1.1g039674m.g, orange1.1g040324m.g, orange1.1g046884m.g, orange1.1g016574m.g, orange1.1g011411m.g, orange1.1g045255m.g,
orange1.1g039697m.g, orange1.1g027937m.g, orange1.1g003135m.g, orange1.1g038408m.g, orange1.1g037495m.g, orange1.1g014092m.g, orange1.1g017913m.g, orange1.1g005084m.g, orange1.1g042574m.g, orange1.1g013005m.g, orange1.1g043914m.g, orange1.1g042792m.g, orange1.1g028060m.g, orange1.1g019873m.g, orange1.1g036673m.g, orange1.1g037850m.g, orange1.1g005761m.g, orange1.1g036779m.g, orange1.1g045218m.g, orange1.1g043078m.g, orange1.1g039721m.g, orange1.1g035667m.g, orange1.1g042855m.g, orange1.1g037192m.g, orange1.1g020295m.g,
orange1.1g009561m.g, orange1.1g032805m.g, orange1.1g009502m.g, orange1.1g037758m.g, orange1.1g047404m.g, orange1.1g044473m.g, orange1.1g008567m.g, orange1.1g006622m.g, orange1.1g048404m.g, orange1.1g039484m.g, orange1.1g007451m.g, orange1.1g007518m.g, orange1.1g014982m.g, orange1.1g037152m.g, orange1.1g024064m.g, orange1.1g043392m.g, orange1.1g043382m.g, orange1.1g005105m.g, orange1.1g003169m.g, orange1.1g015333m.g, orange1.1g007400m.g, orange1.1g046037m.g, orange1.1g048035m.g, orange1.1g048058m.g, orange1.1g041999m.g,
orange1.1g017102m.g, orange1.1g011093m.g, orange1.1g025395m.g, orange1.1g026963m.g, orange1.1g037367m.g, orange1.1g002551m.g, orange1.1g042344m.g, orange1.1g015442m.g, orange1.1g028183m.g, orange1.1g023338m.g, orange1.1g028327m.g, orange1.1g001349m.g, orange1.1g029397m.g, orange1.1g035854m.g, orange1.1g005982m.g, orange1.1g037380m.g, orange1.1g043833m.g, orange1.1g043482m.g, orange1.1g037458m.g, orange1.1g029129m.g, orange1.1g041349m.g, orange1.1g030750m.g, orange1.1g036770m.g, orange1.1g038352m.g, orange1.1g048129m.g,
orange1.1g007507m.g, orange1.1g032189m.g, orange1.1g008479m.g, orange1.1g042490m.g, orange1.1g042803m.g, orange1.1g045213m.g, orange1.1g036837m.g, orange1.1g038048m.g, orange1.1g034796m.g, orange1.1g016893m.g, orange1.1g000053m.g, orange1.1g031181m.g, orange1.1g040187m.g, orange1.1g045324m.g, orange1.1g036246m.g, orange1.1g009108m.g, orange1.1g048183m.g, orange1.1g018770m.g, orange1.1g002636m.g, orange1.1g010458m.g, orange1.1g045265m.g, orange1.1g013021m.g, orange1.1g001707m.g, orange1.1g016526m.g, orange1.1g041633m.g,
orange1.1g043968m.g, orange1.1g010577m.g, orange1.1g000241m.g, orange1.1g040143m.g, orange1.1g023803m.g, orange1.1g045475m.g, orange1.1g000258m.g, orange1.1g043418m.g, orange1.1g004862m.g, orange1.1g036063m.g, orange1.1g005584m.g, orange1.1g041288m.g, orange1.1g023823m.g, orange1.1g037566m.g, orange1.1g046797m.g, orange1.1g008783m.g, orange1.1g040775m.g, orange1.1g016365m.g, orange1.1g029641m.g, orange1.1g040790m.g, orange1.1g039654m.g, orange1.1g017566m.g, orange1.1g045297m.g, orange1.1g045277m.g, orange1.1g039114m.g,
orange1.1g004089m.g, orange1.1g028364m.g, orange1.1g038159m.g, orange1.1g004476m.g, orange1.1g018301m.g, orange1.1g019765m.g, orange1.1g006322m.g, orange1.1g038315m.g, orange1.1g038121m.g, orange1.1g007321m.g, orange1.1g047083m.g, orange1.1g023581m.g, orange1.1g027154m.g, orange1.1g038124m.g, orange1.1g016078m.g, orange1.1g011112m.g, orange1.1g005191m.g, orange1.1g027149m.g, orange1.1g009612m.g, orange1.1g021881m.g, orange1.1g030085m.g, orange1.1g029174m.g, orange1.1g043447m.g, orange1.1g045335m.g, orange1.1g018992m.g,
orange1.1g031135m.g, orange1.1g007437m.g, orange1.1g024545m.g, orange1.1g037798m.g, orange1.1g037644m.g, orange1.1g043719m.g, orange1.1g036098m.g, orange1.1g044318m.g, orange1.1g046616m.g, orange1.1g029824m.g, orange1.1g023572m.g, orange1.1g048400m.g, orange1.1g020050m.g, orange1.1g026185m.g, orange1.1g046700m.g, orange1.1g034747m.g, orange1.1g041570m.g, orange1.1g008827m.g, orange1.1g035998m.g, orange1.1g031389m.g, orange1.1g031798m.g, orange1.1g008416m.g, orange1.1g039511m.g, orange1.1g011199m.g, orange1.1g048739m.g,
orange1.1g035296m.g, orange1.1g034153m.g, orange1.1g031980m.g, orange1.1g023919m.g, orange1.1g042246m.g, orange1.1g007411m.g, orange1.1g034002m.g, orange1.1g000944m.g, orange1.1g006927m.g, orange1.1g020948m.g, orange1.1g046071m.g, orange1.1g036714m.g, orange1.1g002109m.g, orange1.1g021320m.g, orange1.1g038826m.g, orange1.1g043122m.g, orange1.1g031693m.g, orange1.1g008832m.g, orange1.1g046414m.g, orange1.1g036554m.g, orange1.1g005687m.g, orange1.1g017153m.g, orange1.1g037811m.g, orange1.1g013280m.g, orange1.1g046287m.g,
orange1.1g015328m.g, orange1.1g020025m.g, orange1.1g005274m.g, orange1.1g016457m.g, orange1.1g039331m.g, orange1.1g002522m.g, orange1.1g015340m.g, orange1.1g004311m.g, orange1.1g013888m.g, orange1.1g038998m.g, orange1.1g026021m.g, orange1.1g042145m.g, orange1.1g036028m.g, orange1.1g028509m.g, orange1.1g039627m.g, orange1.1g008185m.g, orange1.1g030889m.g, orange1.1g003600m.g, orange1.1g035143m.g, orange1.1g028569m.g, orange1.1g044817m.g, orange1.1g041482m.g, orange1.1g018820m.g, orange1.1g038161m.g, orange1.1g029745m.g,
orange1.1g041707m.g, orange1.1g031651m.g, orange1.1g012558m.g, orange1.1g038643m.g, orange1.1g030008m.g, orange1.1g029774m.g, orange1.1g048574m.g, orange1.1g005381m.g, orange1.1g045014m.g, orange1.1g037255m.g, orange1.1g024948m.g, orange1.1g047703m.g, orange1.1g005243m.g, orange1.1g048229m.g, orange1.1g047989m.g, orange1.1g047241m.g, orange1.1g033903m.g, orange1.1g022802m.g, orange1.1g023794m.g, orange1.1g004330m.g, orange1.1g047700m.g, orange1.1g014012m.g, orange1.1g032326m.g, orange1.1g015827m.g, orange1.1g026103m.g,
orange1.1g002744m.g, orange1.1g021710m.g, orange1.1g006250m.g, orange1.1g031319m.g, orange1.1g032433m.g, orange1.1g008992m.g, orange1.1g042679m.g, orange1.1g009663m.g, orange1.1g048823m.g, orange1.1g043423m.g, orange1.1g037266m.g, orange1.1g037716m.g, orange1.1g039118m.g, orange1.1g013793m.g, orange1.1g040175m.g, orange1.1g010166m.g, orange1.1g013841m.g, orange1.1g042250m.g, orange1.1g046783m.g, orange1.1g036938m.g, orange1.1g028242m.g, orange1.1g000194m.g, orange1.1g046008m.g, orange1.1g022218m.g, orange1.1g028145m.g,
orange1.1g047368m.g, orange1.1g015627m.g, orange1.1g001013m.g, orange1.1g006694m.g, orange1.1g009728m.g, orange1.1g013117m.g, orange1.1g011958m.g, orange1.1g044367m.g, orange1.1g045921m.g, orange1.1g030189m.g, orange1.1g008942m.g, orange1.1g035814m.g, orange1.1g018263m.g, orange1.1g003088m.g, orange1.1g024871m.g, orange1.1g032828m.g, orange1.1g005325m.g, orange1.1g032769m.g, orange1.1g034387m.g, orange1.1g030553m.g, orange1.1g005703m.g, orange1.1g025311m.g, orange1.1g036686m.g, orange1.1g012686m.g, orange1.1g041824m.g,
orange1.1g005927m.g, orange1.1g013813m.g, orange1.1g047919m.g, orange1.1g014869m.g, orange1.1g046893m.g, orange1.1g014104m.g, orange1.1g016733m.g, orange1.1g033670m.g, orange1.1g026837m.g, orange1.1g011086m.g, orange1.1g019339m.g, orange1.1g042383m.g, orange1.1g046463m.g, orange1.1g044463m.g, orange1.1g038405m.g, orange1.1g037659m.g, orange1.1g043049m.g, orange1.1g042565m.g, orange1.1g023387m.g, orange1.1g042357m.g, orange1.1g044057m.g, orange1.1g048358m.g, orange1.1g018180m.g, orange1.1g032039m.g, orange1.1g019063m.g,
orange1.1g039930m.g, orange1.1g014891m.g, orange1.1g002540m.g, orange1.1g027956m.g, orange1.1g048188m.g, orange1.1g029059m.g, orange1.1g013180m.g, orange1.1g026806m.g, orange1.1g007270m.g, orange1.1g041913m.g, orange1.1g043375m.g, orange1.1g019533m.g, orange1.1g043995m.g, orange1.1g045650m.g, orange1.1g008401m.g, orange1.1g012239m.g, orange1.1g028931m.g, orange1.1g018691m.g, orange1.1g020275m.g, orange1.1g008129m.g, orange1.1g012200m.g, orange1.1g035905m.g, orange1.1g045732m.g, orange1.1g020491m.g, orange1.1g003973m.g,
orange1.1g027733m.g, orange1.1g038604m.g, orange1.1g024484m.g, orange1.1g006555m.g, orange1.1g015673m.g, orange1.1g036251m.g, orange1.1g029499m.g, orange1.1g033663m.g, orange1.1g037094m.g, orange1.1g007515m.g, orange1.1g035544m.g, orange1.1g033116m.g, orange1.1g028209m.g, orange1.1g034223m.g, orange1.1g012400m.g, orange1.1g033980m.g, orange1.1g006969m.g, orange1.1g016757m.g, orange1.1g048425m.g, orange1.1g041189m.g, orange1.1g015986m.g, orange1.1g045827m.g, orange1.1g040823m.g, orange1.1g042680m.g, orange1.1g035489m.g,
orange1.1g015437m.g, orange1.1g002213m.g, orange1.1g036760m.g, orange1.1g042755m.g, orange1.1g047809m.g, orange1.1g001780m.g, orange1.1g033936m.g, orange1.1g046871m.g, orange1.1g046420m.g, orange1.1g022663m.g, orange1.1g021527m.g, orange1.1g015454m.g, orange1.1g034254m.g, orange1.1g036107m.g, orange1.1g031225m.g, orange1.1g041914m.g, orange1.1g032554m.g, orange1.1g028071m.g, orange1.1g043673m.g, orange1.1g036981m.g, orange1.1g025097m.g, orange1.1g005861m.g, orange1.1g044370m.g, orange1.1g015356m.g, orange1.1g023552m.g,
orange1.1g044568m.g, orange1.1g038730m.g, orange1.1g022995m.g, orange1.1g025162m.g, orange1.1g046217m.g, orange1.1g012762m.g, orange1.1g039493m.g, orange1.1g026052m.g, orange1.1g031037m.g, orange1.1g038895m.g, orange1.1g037017m.g, orange1.1g010051m.g, orange1.1g044417m.g, orange1.1g040572m.g, orange1.1g046836m.g, orange1.1g033056m.g, orange1.1g044337m.g, orange1.1g016829m.g, orange1.1g034959m.g, orange1.1g031752m.g, orange1.1g006217m.g, orange1.1g027945m.g, orange1.1g042954m.g, orange1.1g046011m.g, orange1.1g048725m.g,
orange1.1g037272m.g, orange1.1g043177m.g, orange1.1g040777m.g, orange1.1g010175m.g, orange1.1g031131m.g, orange1.1g028780m.g, orange1.1g032156m.g, orange1.1g015513m.g, orange1.1g037504m.g, orange1.1g046653m.g, orange1.1g041667m.g, orange1.1g012511m.g, orange1.1g042695m.g, orange1.1g025626m.g, orange1.1g025319m.g, orange1.1g026272m.g, orange1.1g041279m.g, orange1.1g029458m.g, orange1.1g046359m.g, orange1.1g003612m.g, orange1.1g002019m.g, orange1.1g007383m.g, orange1.1g039969m.g, orange1.1g048490m.g, orange1.1g041188m.g,
orange1.1g021162m.g, orange1.1g044645m.g, orange1.1g048552m.g, orange1.1g011694m.g, orange1.1g041385m.g, orange1.1g045485m.g, orange1.1g039237m.g, orange1.1g034280m.g, orange1.1g040851m.g, orange1.1g011766m.g, orange1.1g026809m.g, orange1.1g021805m.g, orange1.1g047530m.g, orange1.1g018121m.g, orange1.1g002517m.g, orange1.1g016003m.g, orange1.1g027975m.g, orange1.1g027328m.g, orange1.1g047392m.g, orange1.1g029574m.g, orange1.1g038285m.g, orange1.1g038309m.g, orange1.1g039581m.g, orange1.1g046219m.g, orange1.1g003622m.g,
orange1.1g030672m.g, orange1.1g044627m.g, orange1.1g038990m.g, orange1.1g045794m.g, orange1.1g019213m.g, orange1.1g046097m.g, orange1.1g011230m.g, orange1.1g018489m.g, orange1.1g046867m.g, orange1.1g036032m.g, orange1.1g018736m.g, orange1.1g008789m.g, orange1.1g046141m.g, orange1.1g042180m.g, orange1.1g011821m.g, orange1.1g015882m.g, orange1.1g046240m.g, orange1.1g010182m.g, orange1.1g036407m.g, orange1.1g042233m.g, orange1.1g020801m.g, orange1.1g013274m.g, orange1.1g023598m.g, orange1.1g011889m.g, orange1.1g032258m.g,
orange1.1g008223m.g, orange1.1g011452m.g, orange1.1g014956m.g, orange1.1g017385m.g, orange1.1g031292m.g, orange1.1g017299m.g, orange1.1g005225m.g, orange1.1g046091m.g, orange1.1g012292m.g, orange1.1g041985m.g, orange1.1g047294m.g, orange1.1g038325m.g, orange1.1g015416m.g, orange1.1g001899m.g, orange1.1g019235m.g, orange1.1g031382m.g, orange1.1g006907m.g, orange1.1g042215m.g, orange1.1g021610m.g, orange1.1g000570m.g, orange1.1g031070m.g, orange1.1g046132m.g, orange1.1g036134m.g, orange1.1g028051m.g, orange1.1g029549m.g,
orange1.1g047072m.g, orange1.1g017909m.g, orange1.1g016474m.g, orange1.1g027742m.g, orange1.1g023212m.g, orange1.1g044720m.g, orange1.1g046866m.g, orange1.1g010941m.g, orange1.1g033759m.g, orange1.1g025615m.g, orange1.1g017733m.g, orange1.1g019841m.g, orange1.1g035153m.g, orange1.1g008725m.g, orange1.1g017664m.g, orange1.1g045383m.g, orange1.1g009745m.g, orange1.1g040188m.g, orange1.1g027944m.g, orange1.1g001034m.g, orange1.1g045407m.g, orange1.1g042992m.g, orange1.1g039523m.g, orange1.1g008599m.g, orange1.1g032293m.g,
orange1.1g039104m.g, orange1.1g039372m.g, orange1.1g036230m.g, orange1.1g000589m.g, orange1.1g037444m.g, orange1.1g001118m.g, orange1.1g012363m.g, orange1.1g040744m.g, orange1.1g038250m.g, orange1.1g014318m.g, orange1.1g044582m.g, orange1.1g036178m.g, orange1.1g018218m.g, orange1.1g045599m.g, orange1.1g048384m.g, orange1.1g033842m.g, orange1.1g037290m.g, orange1.1g043272m.g, orange1.1g047381m.g, orange1.1g010025m.g, orange1.1g036658m.g, orange1.1g025401m.g, orange1.1g015465m.g, orange1.1g034827m.g, orange1.1g027236m.g,
orange1.1g045315m.g, orange1.1g048555m.g, orange1.1g039216m.g, orange1.1g010089m.g, orange1.1g040741m.g, orange1.1g046502m.g, orange1.1g030286m.g, orange1.1g026687m.g, orange1.1g029966m.g, orange1.1g045002m.g, orange1.1g041329m.g, orange1.1g016852m.g, orange1.1g013319m.g, orange1.1g047144m.g, orange1.1g041722m.g, orange1.1g024875m.g, orange1.1g023910m.g, orange1.1g031262m.g, orange1.1g035932m.g, orange1.1g023271m.g, orange1.1g010193m.g, orange1.1g047014m.g, orange1.1g035714m.g, orange1.1g019166m.g, orange1.1g011201m.g,
orange1.1g006541m.g, orange1.1g004129m.g, orange1.1g032720m.g, orange1.1g046623m.g, orange1.1g045836m.g, orange1.1g045684m.g, orange1.1g032259m.g, orange1.1g012821m.g, orange1.1g015994m.g, orange1.1g032881m.g, orange1.1g022529m.g, orange1.1g045000m.g, orange1.1g030131m.g, orange1.1g043332m.g, orange1.1g037392m.g, orange1.1g046353m.g, orange1.1g026416m.g, orange1.1g046709m.g, orange1.1g001264m.g, orange1.1g040569m.g, orange1.1g044813m.g, orange1.1g046928m.g, orange1.1g003041m.g, orange1.1g017822m.g, orange1.1g018623m.g,
orange1.1g046721m.g, orange1.1g016111m.g, orange1.1g001249m.g, orange1.1g000046m.g, orange1.1g025987m.g, orange1.1g005540m.g, orange1.1g044670m.g, orange1.1g043736m.g, orange1.1g030313m.g, orange1.1g015235m.g, orange1.1g012993m.g, orange1.1g040599m.g, orange1.1g016687m.g, orange1.1g008935m.g, orange1.1g016333m.g, orange1.1g004403m.g, orange1.1g018508m.g, orange1.1g045783m.g, orange1.1g036506m.g, orange1.1g005968m.g, orange1.1g009414m.g, orange1.1g045527m.g, orange1.1g000758m.g, orange1.1g026543m.g, orange1.1g040917m.g,
orange1.1g043047m.g, orange1.1g005700m.g, orange1.1g028781m.g, orange1.1g010456m.g, orange1.1g037704m.g, orange1.1g037421m.g, orange1.1g037528m.g, orange1.1g002380m.g, orange1.1g038087m.g, orange1.1g041937m.g, orange1.1g020914m.g, orange1.1g006427m.g, orange1.1g041276m.g, orange1.1g009342m.g, orange1.1g047830m.g, orange1.1g023730m.g, orange1.1g042131m.g, orange1.1g011260m.g, orange1.1g042673m.g, orange1.1g022067m.g, orange1.1g044471m.g, orange1.1g024620m.g, orange1.1g008431m.g, orange1.1g038956m.g, orange1.1g042756m.g,
orange1.1g038973m.g, orange1.1g031593m.g, orange1.1g006997m.g, orange1.1g044738m.g, orange1.1g048444m.g, orange1.1g009390m.g, orange1.1g022951m.g, orange1.1g037068m.g, orange1.1g036283m.g, orange1.1g031343m.g, orange1.1g040279m.g, orange1.1g038935m.g, orange1.1g033563m.g, orange1.1g040524m.g, orange1.1g035097m.g, orange1.1g038774m.g, orange1.1g018689m.g, orange1.1g004592m.g, orange1.1g045711m.g, orange1.1g035637m.g, orange1.1g027312m.g, orange1.1g047297m.g, orange1.1g021630m.g, orange1.1g038942m.g, orange1.1g044805m.g,
orange1.1g043238m.g, orange1.1g046827m.g, orange1.1g005716m.g, orange1.1g006641m.g, orange1.1g017665m.g, orange1.1g035291m.g, orange1.1g047194m.g, orange1.1g042021m.g, orange1.1g044593m.g, orange1.1g026841m.g, orange1.1g045050m.g, orange1.1g010589m.g, orange1.1g040287m.g, orange1.1g041038m.g, orange1.1g006789m.g, orange1.1g023295m.g, orange1.1g013957m.g, orange1.1g039165m.g, orange1.1g037206m.g, orange1.1g034881m.g, orange1.1g008877m.g, orange1.1g018839m.g, orange1.1g048728m.g, orange1.1g016157m.g, orange1.1g013063m.g,
orange1.1g035081m.g, orange1.1g037905m.g, orange1.1g044023m.g, orange1.1g044010m.g, orange1.1g010625m.g, orange1.1g020268m.g, orange1.1g048199m.g, orange1.1g006081m.g, orange1.1g004163m.g, orange1.1g039024m.g, orange1.1g045006m.g, orange1.1g007775m.g
